Clusters of the STRING functional association network
Organism: Nematostella vectensis
Each line gives the genes, then the name.

v1g82654, v1g147359, v1g85463, v1g85294, v1g85918, v1g199476, v1g89177, v1g89609, v1g91986, v1g201626, v1g93710, v1g182742, v1g20538, v1g98273, v1g99612, v1g99684, v1g32208, v1g242152, v1g242762, v1g185507, v1g104526, v1g105290, v1g243027, v1g207789, v1g243371, v1g243839, v1g112357, v1g112378, v1g112929, v1g244321, v1g244330, v1g169387, v1g114480, v1g189242, v1g118120, v1g119949, v1g121204, v1g25267, v1g171510, v1g123933, v1g126348, v1g127532, v1g247663, v1g137742, v1g137725, v1g2351, v1g248382, v1g140779, v1g248447, v1g141921, v1g3320, v1g222337, v1g147404, v1g223040, v1g8418, v1g231585 -> Transcription by RNA polymerase III, and Zinc finger C2H2 superfamily
v1g82654, v1g147359, v1g85918, v1g199476, v1g89609, v1g91986, v1g182742, v1g20538, v1g99612, v1g242152, v1g242762, v1g105290, v1g243027, v1g207789, v1g243371, v1g243839, v1g112378, v1g112929, v1g244321, v1g169387, v1g114480, v1g189242, v1g121204, v1g171510, v1g127532, v1g247663, v1g137742, v1g137725, v1g2351, v1g248382, v1g140779, v1g248447, v1g141921, v1g3320, v1g222337, v1g147404, v1g223040, v1g8418 -> Transcription by RNA polymerase III, and Zinc finger C2H2 superfamily
v1g82654, v1g147359, v1g85918, v1g199476, v1g89609, v1g91986, v1g182742, v1g20538, v1g99612, v1g242152, v1g242762, v1g243027, v1g207789, v1g243371, v1g243839, v1g112378, v1g112929, v1g244321, v1g169387, v1g114480, v1g189242, v1g121204, v1g171510, v1g127532, v1g247663, v1g137725, v1g248382, v1g140779, v1g248447, v1g141921, v1g3320, v1g222337, v1g147404 -> Mixed, incl. Transcription by RNA polymerase III, and Zinc-finger C2H2-type 11
v1g82654, v1g147359, v1g85918, v1g199476, v1g91986, v1g182742, v1g20538, v1g99612, v1g242152, v1g242762, v1g243027, v1g243371, v1g243839, v1g112378, v1g112929, v1g244321, v1g169387, v1g114480, v1g189242, v1g171510, v1g247663, v1g137725, v1g248382, v1g248447, v1g141921, v1g3320, v1g222337, v1g147404 -> Mixed, incl. Transcription by RNA polymerase III, and Zinc-finger C2H2-type 11
v1g82654, v1g147359, v1g85918, v1g199476, v1g182742, v1g99612, v1g242762, v1g243371, v1g243839, v1g112378, v1g244321, v1g169387, v1g114480, v1g171510, v1g247663, v1g137725, v1g248382, v1g248447, v1g141921, v1g147404 -> Mixed, incl. RNA polymerase III general transcription initiation factor activity, and Zinc-finger C2H2-type 11
v1g147359, v1g85918, v1g199476, v1g99612, v1g243839, v1g244321, v1g169387, v1g114480, v1g171510, v1g247663, v1g137725, v1g248382, v1g248447, v1g141921, v1g147404 -> RNA polymerase III general transcription initiation factor activity, and Zinc-finger C2H2-type 11
v1g199476, v1g243839, v1g244321, v1g169387, v1g114480, v1g247663, v1g137725, v1g248382, v1g248447, v1g147404 -> RNA polymerase III general transcription initiation factor activity
v1g199476, v1g244321, v1g247663, v1g137725, v1g248447 -> Transcription factor TFIIIC complex
v1g91986, v1g20538, v1g242152, v1g243027, v1g112929, v1g189242, v1g3320, v1g222337 -> Mixed, incl. snRNA-activating protein complex, and CP2 transcription factor
v1g85463, v1g85294, v1g89177, v1g201626, v1g93710, v1g98273, v1g99684, v1g32208, v1g185507, v1g104526, v1g112357, v1g244330, v1g118120, v1g119949, v1g123933, v1g126348 -> Zinc finger C2H2 superfamily
v1g85463, v1g85294, v1g89177, v1g98273, v1g99684, v1g32208, v1g104526, v1g112357, v1g244330, v1g118120, v1g126348 -> Zinc finger C2H2 superfamily
v1g85463, v1g85294, v1g89177, v1g99684, v1g244330 -> Zinc finger C2H2 superfamily
v1g82910, v1g82548, v1g34890, v1g37085, v1g39461, v1g87316, v1g33694, v1g91940, v1g33613, v1g97076, v1g23386, v1g99680, v1g52811, v1g101900, v1g55025, v1g107193, v1g229565, v1g167457, v1g111220, v1g40616, v1g113398, v1g114027, v1g115551, v1g25237, v1g116580, v1g244929, v1g118951, v1g118928, v1g119386, v1g19616, v1g121619, v1g14714, v1g214579, v1g127253, v1g133479, v1g138627, v1g236177, v1g142228, v1g1783, v1g1864, v1g148776, v1g6843, v1g156739, v1g157074, v1g49810, v1g9597 -> Zinc finger C2H2 superfamily
v1g82910, v1g82548, v1g34890, v1g37085, v1g39461, v1g87316, v1g33694, v1g91940, v1g97076, v1g23386, v1g99680, v1g52811, v1g101900, v1g55025, v1g107193, v1g229565, v1g111220, v1g40616, v1g113398, v1g114027, v1g115551, v1g25237, v1g244929, v1g118951, v1g118928, v1g119386, v1g19616, v1g14714, v1g127253, v1g133479, v1g142228, v1g1783, v1g1864, v1g148776, v1g6843, v1g156739, v1g157074, v1g49810, v1g9597 -> Zinc finger C2H2 superfamily
v1g82910, v1g82548, v1g34890, v1g37085, v1g87316, v1g91940, v1g97076, v1g99680, v1g52811, v1g101900, v1g55025, v1g107193, v1g229565, v1g111220, v1g40616, v1g113398, v1g114027, v1g115551, v1g244929, v1g118928, v1g119386, v1g19616, v1g14714, v1g127253, v1g142228, v1g1783, v1g1864, v1g148776, v1g6843, v1g156739, v1g157074, v1g49810, v1g9597 -> Zinc finger C2H2 superfamily
v1g82910, v1g91940, v1g97076, v1g99680, v1g111220, v1g40616, v1g113398, v1g118928, v1g119386, v1g19616, v1g127253, v1g142228, v1g1783, v1g148776, v1g6843, v1g157074, v1g49810, v1g9597 -> Zinc finger C2H2 superfamily
v1g82910, v1g91940, v1g97076, v1g99680, v1g40616, v1g119386, v1g19616, v1g127253, v1g142228, v1g1783, v1g6843, v1g157074 -> Cell fate determination, and Zinc finger C2H2 superfamily
v1g91940, v1g40616, v1g119386, v1g19616, v1g157074 -> Zinc finger C2H2 superfamily
v1g111220, v1g113398, v1g118928, v1g49810, v1g9597 -> Zinc finger C2H2 superfamily
v1g82548, v1g34890, v1g37085, v1g87316, v1g52811, v1g101900, v1g55025, v1g107193, v1g229565, v1g114027, v1g115551, v1g244929, v1g14714, v1g1864, v1g156739 -> Zinc finger C2H2 superfamily
v1g82548, v1g37085, v1g52811, v1g101900, v1g55025, v1g229565, v1g115551, v1g244929, v1g14714, v1g1864 -> Zinc finger C2H2 superfamily
v1g82548, v1g37085, v1g52811, v1g244929, v1g1864 -> Zinc finger C2H2 superfamily
v1g34890, v1g87316, v1g107193, v1g114027, v1g156739 -> Zinc finger C2H2 superfamily
v1g177191, v1g177484, v1g236320, v1g178746, v1g160743, v1g229213, v1g165664, v1g234893, v1g167953, v1g173646, v1g195152, v1g145228 -> Cytosolic small ribosomal subunit, and Ribosomal protein S11
v1g39805, v1g37793, v1g242586, v1g19278, v1g150948, v1g152262 -> C2H2-type zinc-finger protein GLI-like, and Zinc finger C2H2 superfamily
v1g81344, v1g83449, v1g84782, v1g179413, v1g37136, v1g201757, v1g100176, v1g108304, v1g110233, v1g145714 -> Zinc-finger C2H2-type 11, and Zinc finger C2H2 superfamily
v1g83449, v1g84782, v1g37136, v1g100176, v1g110233 -> Zinc finger C2H2 superfamily
v1g80425, v1g238213, v1g228271, v1g199634, v1g87925, v1g88747, v1g161489, v1g161597, v1g146528, v1g241050, v1g241156, v1g183779, v1g27142, v1g242624, v1g232819, v1g22365, v1g243974, v1g111826, v1g113364, v1g113892, v1g55658, v1g116463, v1g245544, v1g121215, v1g123077, v1g246452, v1g230810, v1g230928, v1g4557, v1g10632, v1g218137, v1g134914, v1g135666, v1g135766, v1g195499, v1g222677, v1g225231 -> Mixed, incl. Protein palmitoylation, and Telomere cap complex
v1g80425, v1g238213, v1g199634, v1g87925, v1g88747, v1g161489, v1g161597, v1g146528, v1g241050, v1g241156, v1g183779, v1g27142, v1g242624, v1g232819, v1g22365, v1g243974, v1g111826, v1g113364, v1g113892, v1g55658, v1g116463, v1g245544, v1g121215, v1g246452, v1g4557, v1g10632, v1g218137, v1g134914, v1g135666, v1g195499, v1g222677, v1g225231 -> Mixed, incl. Protein palmitoylation, and Telomere cap complex
v1g238213, v1g199634, v1g88747, v1g161489, v1g161597, v1g146528, v1g241050, v1g241156, v1g183779, v1g242624, v1g232819, v1g22365, v1g243974, v1g113364, v1g113892, v1g55658, v1g245544, v1g121215, v1g246452, v1g4557, v1g10632, v1g218137, v1g134914, v1g135666, v1g195499, v1g222677, v1g225231 -> Mixed, incl. Protein palmitoylation, and Telomere cap complex
v1g238213, v1g199634, v1g161489, v1g161597, v1g146528, v1g241050, v1g241156, v1g183779, v1g242624, v1g22365, v1g113364, v1g113892, v1g55658, v1g245544, v1g246452, v1g4557, v1g10632, v1g218137, v1g134914, v1g135666, v1g195499, v1g225231 -> DHHC palmitoyltransferase, and Telomere cap complex
v1g238213, v1g199634, v1g161489, v1g161597, v1g146528, v1g241050, v1g241156, v1g183779, v1g242624, v1g22365, v1g55658, v1g245544, v1g246452, v1g4557, v1g135666, v1g195499, v1g225231 -> Protein-cysteine S-acyltransferase activity, and Telomere cap complex
v1g161489, v1g161597, v1g146528, v1g183779, v1g22365, v1g4557, v1g135666, v1g195499 -> Protein-cysteine S-acyltransferase activity
v1g238213, v1g199634, v1g241050, v1g242624, v1g225231 -> Telomere cap complex
v1g98639, v1g27312, v1g23194, v1g171849, v1g125130 -> Zinc finger, double-stranded RNA binding, and Zinc finger C2H2 superfamily
v1g237922, v1g238935, v1g85611, v1g93222, v1g202860, v1g241051, v1g242102, v1g184973, v1g103525, v1g166198, v1g207544, v1g243609, v1g230057, v1g212486, v1g121041, v1g122171, v1g246357, v1g124786, v1g237400, v1g127712, v1g129196, v1g217296, v1g135473, v1g139642, v1g222863, v1g9068, v1g46811, v1g224381, v1g47567, v1g225239 -> Mixed, incl. Ubiquitin specific protease domain, and E3 ubiquitin-protein ligase RNF123/RSPRY1-like
v1g237922, v1g93222, v1g202860, v1g241051, v1g242102, v1g184973, v1g103525, v1g166198, v1g207544, v1g243609, v1g230057, v1g212486, v1g122171, v1g246357, v1g124786, v1g237400, v1g129196, v1g217296, v1g135473, v1g139642, v1g222863, v1g46811, v1g224381, v1g47567 -> Mixed, incl. Ubiquitin specific protease, conserved site, and E3 ubiquitin-protein ligase RNF123/RSPRY1-like
v1g237922, v1g93222, v1g202860, v1g241051, v1g242102, v1g184973, v1g103525, v1g166198, v1g207544, v1g243609, v1g230057, v1g212486, v1g246357, v1g124786, v1g237400, v1g129196, v1g217296, v1g222863, v1g224381 -> Mixed, incl. Ubiquitin specific protease, conserved site, and E3 ubiquitin-protein ligase RNF123/RSPRY1-like
v1g237922, v1g93222, v1g202860, v1g241051, v1g242102, v1g207544, v1g243609, v1g230057, v1g212486, v1g246357, v1g124786, v1g217296, v1g224381 -> Mixed, incl. E3 ubiquitin-protein ligase RNF123/RSPRY1-like, and DUSP-like superfamily
v1g202860, v1g242102, v1g243609, v1g246357, v1g217296, v1g224381 -> Mixed, incl. E3 ubiquitin-protein ligase RNF123/RSPRY1-like, and DUSP-like superfamily
